Galactose metabolism in Chloroceryle aenea

Class: Carbohydrate metabolism. Proteins placed by automatic annotation (unreviewed entries).

Member: aldose 1-epimerase (EC 5.1.3.3). Genes: Galm (CHLAEN_R06555, A0A7K9U4B5)
  alpha-D-glucose = beta-D-glucose [RHEA:10264]
  alpha-D-galactose = beta-D-galactose [RHEA:28675]
